# Cytoskeleton organisation > microfilament network > actin filament protein

Organism: Oryza brachyantha
Source: MapMan bin assignment (PLAZA 5.0)

Genes assigned to this bin (7):
- LOC102703343 (actin-7)
- LOC102703474 (actin-3)
- LOC102704928 (actin-7)
- LOC102715746 (actin-1)
- LOC102716746 (actin-1-like)
- LOC102722051 (actin-2)
- OB05G25810

Identifier: 20.2.1
Parent bin: Cytoskeleton organisation > microfilament network
